MapMan bin: Phytohormone action > jasmonic acid > perception and signal transduction > receptor complex > component JAZ
Species: Zea mays
Database: MapMan bin assignment (MapMan store resource 537)
Identifier: 11.7.2.1.2
Parent bin: Phytohormone action > jasmonic acid > perception and signal transduction > receptor complex

Genes assigned to this bin (3):
- LOC100276383 (Protein TIFY 10B)
- LOC100276585 (Protein TIFY 10B)
- LOC100282471 (pnFL-2)
